Purine and Pyrimidine Biosynthesis in Alloscardovia macacae UMA81212
Subsystem of EMBL GEMs Alloscardovia macacae UMA81212, a genome-scale metabolic model of Alloscardovia macacae UMA81212. It holds 22 reactions and 24 genes.
The model file names no subsystems; reactions are grouped by the subsystem or pathway that their identifiers have in BiGG, VMH, KEGG or MetaCyc, so a group may be only a fragment of its pathway.

1. Adenylosuccinate synthase (ADSS), EC 6.3.4.4
   L-Aspartate + GTP + IMP → N6-(1,2-Dicarboxyethyl)-AMP + GDP + 2 H+ + Phosphate  (cytosol)
   Genes: WP_086107201.1

2. Adenylsuccinate lyase (ADSL1r), EC 4.3.2.2
   N6-(1,2-Dicarboxyethyl)-AMP ⇌ AMP + Fumarate  (cytosol)
   Genes: WP_086106007.1

3. Adenylosuccinate lyase (ADSL2r), EC 4.3.2.2
   (S)-2-[5-Amino-1-(5-phospho-D-ribosyl)imidazole-4-carboxamido]succinate ⇌ 5-Amino-1-(5-Phospho-D-ribosyl)imidazole-4-carboxamide + Fumarate  (cytosol)
   Genes: WP_086106007.1

4. Phosphoribosylaminoimidazolecarboxamide formyltransferase (AICART), EC 2.1.2.3
   10-Formyltetrahydrofolate + 5-Amino-1-(5-Phospho-D-ribosyl)imidazole-4-carboxamide ⇌ 5-Formamido-1-(5-phospho-D-ribosyl)imidazole-4-carboxamide + 5,6,7,8-Tetrahydrofolate  (cytosol)
   Genes: WP_086105815.1

5. IMP cyclohydrolase (IMPC), EC 3.5.4.10
   H2O + IMP ⇌ 5-Formamido-1-(5-phospho-D-ribosyl)imidazole-4-carboxamide  (cytosol)
   Genes: WP_086105815.1

6. Phosphoribosylaminoimidazole carboxylase (AIRC2), EC 6.3.4.18
   5-amino-1-(5-phospho-D-ribosyl)imidazole + ATP + Bicarbonate → 5-phosphoribosyl-5-carboxyaminoimidazole + ADP + H+ + Phosphate  (cytosol)
   Genes: WP_086106398.1

7. Phosphoribosylaminoimidazole carboxylase (mutase rxn) (AIRC3), EC 5.4.99.18
   5-amino-1-(5-phospho-D-ribosyl)imidazole-4-carboxylate ⇌ 5-phosphoribosyl-5-carboxyaminoimidazole  (cytosol)
   Genes: WP_086106399.1

8. Aspartate carbamoyltransferase (ASPCT), EC 2.1.3.2
   L-Aspartate + Carbamoyl phosphate → N-Carbamoyl-L-aspartate + H+ + Phosphate  (cytosol)
   Genes: WP_086105781.1 and WP_086105782.1

9. Dihydroorotase (DHORTS), EC 3.5.2.3
   (S)-Dihydroorotate + H2O ⇌ N-Carbamoyl-L-aspartate + H+  (cytosol)
   Genes: WP_086105783.1

10. CTP synthase (glutamine) (CTPS2), EC 6.3.4.2
   ATP + L-Glutamine + H2O + UTP → ADP + CTP + L-Glutamate + 2 H+ + Phosphate  (cytosol)
   Genes: WP_086107058.1

11. Dihydroorotic acid (menaquinone-8) (DHORD5)
   (S)-Dihydroorotate + Menaquinone 8 → Menaquinol 8 + Orotate  (cytosol)
   Genes: WP_086106812.1

12. Orotate phosphoribosyltransferase (ORPT), EC 2.4.2.10
   Orotidine 5'-phosphate + Diphosphate ⇌ Orotate + 5-Phospho-alpha-D-ribose 1-diphosphate  (cytosol)
   Genes: WP_086105787.1

13. Glutamine phosphoribosyldiphosphate amidotransferase (GLUPRT), EC 2.4.2.14
   L-Glutamine + H2O + 5-Phospho-alpha-D-ribose 1-diphosphate → L-Glutamate + Diphosphate + 5-Phospho-beta-D-ribosylamine  (cytosol)
   Genes: WP_086106395.1 or WP_086107207.1

14. Phosphoribosylglycinamide synthase (PRAGSr), EC 6.3.4.13
   ATP + Glycine + 5-Phospho-beta-D-ribosylamine ⇌ ADP + N1-(5-Phospho-D-ribosyl)glycinamide + H+ + Phosphate  (cytosol)
   Genes: WP_086106397.1

15. GAR transformylase-T (GART), EC 2.1.2.-
   ATP + Formate + N1-(5-Phospho-D-ribosyl)glycinamide → ADP + N2-Formyl-N1-(5-phospho-D-ribosyl)glycinamide + H+ + Phosphate  (cytosol)
   Genes: WP_086106077.1

16. Phosphoribosylformylglycinamidine synthase (PRFGS), EC 6.3.5.3
   ATP + N2-Formyl-N1-(5-phospho-D-ribosyl)glycinamide + L-Glutamine + H2O → ADP + 2-(Formamido)-N1-(5-phospho-D-ribosyl)acetamidine + L-Glutamate + H+ + Phosphate  (cytosol)
   Genes: WP_086106394.1

17. Dihydoorotic acid dehydrogenase  irreversible (DHORDi), EC 1.3.99.11
   (S)-Dihydroorotate + O2 → Hydrogen peroxide + Orotate  (cytosol)
   Genes: WP_086106145.1 or WP_086106812.1 or (WP_086105785.1 and WP_086105786.1)

18. IMP dehydrogenase (IMPD), EC 1.1.1.205
   H2O + IMP + NAD+ → H+ + NADH + Xanthosine 5'-phosphate  (cytosol)
   Genes: WP_086105898.1

19. GMP synthase (GMPS), EC 6.3.5.2
   ATP + Ammonium + Xanthosine 5'-phosphate → AMP + GMP + 2 H+ + Diphosphate  (cytosol)
   Genes: WP_086106709.1

20. GMP synthase (GMPS2), EC 6.3.5.2
   ATP + L-Glutamine + H2O + Xanthosine 5'-phosphate → AMP + L-Glutamate + GMP + 2 H+ + Diphosphate  (cytosol)
   Genes: WP_086106709.1 or WP_086107003.1

21. Orotidine-5'-phosphate decarboxylase (OMPDC), EC 4.1.1.23
   H+ + Orotidine 5'-phosphate → CO2 + UMP  (cytosol)
   Genes: WP_086105784.1

22. Phosphoribosylaminoimidazolesuccinocarboxamide synthase (PRASCSi), EC 6.3.2.6
   5-amino-1-(5-phospho-D-ribosyl)imidazole-4-carboxylate + L-Aspartate + ATP → (S)-2-[5-Amino-1-(5-phospho-D-ribosyl)imidazole-4-carboxamido]succinate + ADP + H+ + Phosphate  (cytosol)
   Genes: WP_086106078.1